# Peptidoglycan biosynthesis - Thermospira aquatica
KEGG pathway taqu00550
Organism: Thermospira aquatica (Prokaryotes > Bacteria > Spirochaetota > Thermospira)
Genes are placed on KEGG's reference pathway by orthology. The organism may not use every step.
Only part of this genome's gene assignments is listed here.
Class: Metabolism > Glycan biosynthesis and metabolism

[Reactions]
- UDP-N-acetyl-alpha-D-glucosamine => UDP-N-acetyl-3-(1-carboxyvinyl)-D-glucosamine. Phosphoenolpyruvate + UDP-N-acetyl-alpha-D-glucosamine <=> UDP-N-acetyl-3-(1-carboxyvinyl)-D-glucosamine + Orthophosphate (R00660, EC 2.5.1.7). Catalysed by UDP-N-acetylglucosamine 1-carboxyvinyltransferase: murA (KDW03_00025).
- UDP-N-acetylmuramate => UDP-N-acetylmuramoyl-L-alanine. ATP + UDP-N-acetylmuramate + L-Alanine <=> ADP + Orthophosphate + UDP-N-acetylmuramoyl-L-alanine (R03193, EC 6.3.2.8). Catalysed by UDP-N-acetylmuramate--alanine ligase: murC (KDW03_08400).
- UDP-N-acetylmuramoyl-L-alanine => UDP-N-acetylmuramoyl-L-alanyl-D-glutamate. ATP + UDP-N-acetylmuramoyl-L-alanine + D-Glutamate <=> ADP + Orthophosphate + UDP-N-acetylmuramoyl-L-alanyl-D-glutamate (R02783, EC 6.3.2.9). Catalysed by UDP-N-acetylmuramoylalanine--D-glutamate ligase: murD (KDW03_06235).
- UDPMurNAc(oyl-L-Ala-D-gamma-Glu-L-Lys-D-Ala-D-Ala) + di-trans,poly-cis-Undecaprenyl phosphate => MurAc(oyl-L-Ala-D-gamma-Glu-L-Lys-D-Ala-D-Ala)-diphospho-undecaprenol. UDPMurNAc(oyl-L-Ala-D-gamma-Glu-L-Lys-D-Ala-D-Ala) + di-trans,poly-cis-Undecaprenyl phosphate <=> UMP + MurAc(oyl-L-Ala-D-gamma-Glu-L-Lys-D-Ala-D-Ala)-diphospho-undecaprenol (R05629, EC 2.7.8.13). Catalysed by phospho-N-acetylmuramoyl-pentapeptide-transferase: KDW03_08875.
- UDP-N-acetylmuramoyl-L-alanyl-D-glutamate => UDP-N-acetylmuramoyl-L-alanyl-gamma-D-glutamyl-meso-2,6-diaminopimelate. ATP + UDP-N-acetylmuramoyl-L-alanyl-D-glutamate + meso-2,6-Diaminoheptanedioate <=> ADP + Orthophosphate + UDP-N-acetylmuramoyl-L-alanyl-gamma-D-glutamyl-meso-2,6-diaminopimelate (R02788, EC 6.3.2.13). Catalysed by UDP-N-acetylmuramoyl-L-alanyl-D-glutamate--2,6-diaminopimelate ligase: KDW03_05195.
- UDP-N-acetylmuramoyl-L-alanyl-D-glutamyl-6-carboxy-L-lysyl-D-alanyl-D-alanine + di-trans,poly-cis-Undecaprenyl phosphate => Undecaprenyl-diphospho-N-acetylmuramoyl-L-alanyl-D-glutamyl-meso-2,6-diaminopimeloyl-D-alanyl-D-alanine. UDP-N-acetylmuramoyl-L-alanyl-D-glutamyl-6-carboxy-L-lysyl-D-alanyl-D-alanine + di-trans,poly-cis-Undecaprenyl phosphate <=> UMP + Undecaprenyl-diphospho-N-acetylmuramoyl-L-alanyl-D-glutamyl-meso-2,6-diaminopimeloyl-D-alanyl-D-alanine (R05630, EC 2.7.8.13). Catalysed by phospho-N-acetylmuramoyl-pentapeptide-transferase: KDW03_08875.
- D-Alanine <=> D-Alanyl-D-alanine. ATP + 2 D-Alanine <=> ADP + Orthophosphate + D-Alanyl-D-alanine (R01150, EC 6.3.2.4). Catalysed by D-alanine-D-alanine ligase: KDW03_11145.
- trans,trans-Farnesyl diphosphate => di-trans,poly-cis-Undecaprenyl diphosphate. trans,trans-Farnesyl diphosphate + 8 Isopentenyl diphosphate <=> di-trans,poly-cis-Undecaprenyl diphosphate + 8 Diphosphate (R06447, EC 2.5.1.31). Catalysed by undecaprenyl diphosphate synthase: uppS (KDW03_10865).
- di-trans,poly-cis-Undecaprenyl diphosphate => di-trans,poly-cis-Undecaprenyl phosphate. di-trans,poly-cis-Undecaprenyl diphosphate + H2O <=> di-trans,poly-cis-Undecaprenyl phosphate + Orthophosphate (R05627, EC 3.6.1.27). Catalysed by undecaprenyl-diphosphatase: KDW03_04985.

[Other genes on the map]
- ftsW (KDW03_06975): putative lipid II flippase FtsW [K03588; EC 2.4.99.28]
